A KEGG organism pathway
Organism: Acropora muricata (staghorn coral) (Eukaryotes > Animals > other Eumetazoa > Cnidarians)
Derived from the reference map by orthology, which does not show that the pathway is active here.
Only part of this genome's gene assignments is listed here.

## Genes
  136914658: homocysteine S-methyltransferase [K00547; EC 2.1.1.10]

Name of this pathway: Folate transport and metabolism - Acropora muricata (staghorn coral)
KEGG pathway amua04981
Class: Organismal Systems > Digestive system
